Menaquinone biosynthesis in Methyloceanibacter caenitepidi

Class: Quinol/quinone metabolism. Proteins placed by automatic annotation (unreviewed entries).

Sub-pathway: menaquinol from 1,4-dihydroxy-2-naphthoate
Step 2 of 2: demethylmenaquinone methyltransferase (EC 2.1.1.163); 2-methoxy-6-polyprenyl-1,4-benzoquinol methylase (EC 2.1.1.201). Genes: ubiE (GL4_0687, A0A0A8JZY6)
  a 2-demethylmenaquinol + S-adenosyl-L-methionine = a menaquinol + S-adenosyl-L-homocysteine + H(+) [RHEA:42640]
  a 2-methoxy-6-(all-trans-polyprenyl)benzene-1,4-diol + S-adenosyl-L-methionine = a 5-methoxy-2-methyl-3-(all-trans-polyprenyl)benzene-1,4-diol + S-adenosyl-L-homocysteine + H(+) [RHEA:28286]
